A KEGG organism pathway
Organism: Streptomyces vinaceus (Prokaryotes > Bacteria > Actinomycetota > Streptomyces)
Projected from a reference pathway through KEGG orthologs, so not all of it need apply to this organism.

[Reactions]
- Acetyl-CoA => Malonyl-CoA. ATP + Acetyl-CoA + HCO3- <=> ADP + Orthophosphate + Malonyl-CoA (R00742, EC 6.4.1.2). Catalysed by acetyl-CoA/propionyl-CoA/long-chain acyl-CoA carboxylase, biotin carboxylase, biotin carboxyl carrier protein: CP980_12865.
- Malonyl-CoA + Acyl-carrier protein => Malonyl-[acyl-carrier protein]. Malonyl-CoA + Acyl-carrier protein <=> CoA + Malonyl-[acyl-carrier protein] (R01626, EC 2.3.1.39). Catalysed by [acyl-carrier-protein] S-malonyltransferase: CP980_22995.
- Long-chain trans-2-enoyl-[acyl-carrier protein] => Long-chain acyl-[acyl-carrier protein]. Long-chain acyl-[acyl-carrier protein] + NAD+ <=> Long-chain trans-2-enoyl-[acyl-carrier protein] + NADH + H+ (R13261, EC 1.3.1.118). Catalysed by meromycolic acid enoyl-[acyl-carrier protein] reductase: fabI (CP980_25715).
- Very-long-chain trans-2-enoyl-[acyl-carrier protein] => Very-long-chain acyl-[acyl-carrier protein]. Very-long-chain acyl-[acyl-carrier protein] + NAD+ <=> Very-long-chain trans-2-enoyl-[acyl-carrier protein] + NADH + H+ (R13265, EC 1.3.1.118). Catalysed by meromycolic acid enoyl-[acyl-carrier protein] reductase: fabI.
- Ultra-long-chain mono-unsaturated trans-2-enoyl-[acyl-carrier protein] => Ultra-long-chain mono-unsaturated acyl-[acyl-carrier protein]. Ultra-long-chain mono-unsaturated acyl-[acyl-carrier protein] + NAD+ <=> Ultra-long-chain mono-unsaturated trans-2-enoyl-[acyl-carrier protein] + NADH + H+ (R13269, EC 1.3.1.118). Catalysed by meromycolic acid enoyl-[acyl-carrier protein] reductase: fabI.
- Ultra-long-chain di-unsaturated trans-2-enoyl-[acyl-carrier protein] => Ultra-long-chain di-unsaturated acyl-[acyl-carrier protein]. Ultra-long-chain di-unsaturated acyl-[acyl-carrier protein] + NAD+ <=> Ultra-long-chain di-unsaturated trans-2-enoyl-[acyl-carrier protein] + NADH + H+ (R13273, EC 1.3.1.118). Catalysed by meromycolic acid enoyl-[acyl-carrier protein] reductase: fabI.
- Very-long-chain acyl-CoA => Very-long-chain alpha-carboxyacyl-CoA. ATP + Very-long-chain acyl-CoA + HCO3- <=> ADP + Orthophosphate + Very-long-chain alpha-carboxyacyl-CoA (R13256, EC 6.4.1.-). Catalysed by acetyl-CoA/propionyl-CoA/long-chain acyl-CoA carboxylase, biotin carboxylase, biotin carboxyl carrier protein: CP980_12865; propionyl-CoA/long-chain acyl-CoA carboxylase carboxyl transferase subunit: CP980_12845; acyl-CoA carboxylase epsilon subunit: CP980_12850.
- Apo-[acyl-carrier protein] => Acyl-carrier protein. CoA + Apo-[acyl-carrier protein] <=> Adenosine 3',5'-bisphosphate + Acyl-carrier protein (R01625, EC 2.7.8.7). Catalysed by holo-[acyl-carrier protein] synthase: CP980_13670.

[Other genes on the map]
- CP980_02575: acyl carrier protein [K02078]
- CP980_02750: acyl carrier protein [K02078]
- CP980_22985: acyl carrier protein [K02078]
- CP980_06100: acyl-ACP desaturase [K03921; EC 1.14.19.2, 1.14.19.11, 1.14.19.26]

The pathway described above: Mycolic acid biosynthesis - Streptomyces vinaceus
KEGG pathway svn00074
Class: Metabolism > Lipid metabolism
